L-proline biosynthesis in Campylobacter curvus 525.92

Class: Amino-acid biosynthesis. Proteins placed by automatic annotation (unreviewed entries).

Sub-pathway: L-glutamate 5-semialdehyde from L-glutamate
Step 1 of 2: glutamate 5-kinase (EC 2.7.2.11). Genes: proB (CCV52592_0755, A7GVZ6)
  L-glutamate + ATP = L-glutamyl 5-phosphate + ADP [RHEA:14877]

Sub-pathway: L-proline from L-glutamate 5-semialdehyde
Step 1 of 1: pyrroline-5-carboxylate reductase (EC 1.5.1.2). Genes: proC (CCV52592_0752, A7GVZ9)
  L-proline + NADP(+) = (S)-1-pyrroline-5-carboxylate + NADPH + 2 H(+) [RHEA:14109]
  L-proline + NAD(+) = (S)-1-pyrroline-5-carboxylate + NADH + 2 H(+) [RHEA:14105]
